Organism: Bacillus subtilis 168
Source: BsubCyc 2.6
This pathway was predicted computationally in this organism.

Reaction steps:
1. NADP+ + H2O => NAD+ + phosphate (EC 3.1.3)
   no enzyme is linked to this step in the database
2. H2O + NAD+ => 2 H+ + β-nicotinamide D-ribonucleotide + AMP (EC 3.6.1.22)
   no enzyme is linked to this step in the database
3. β-nicotinamide D-ribonucleotide + H2O => 1-(β-D ribofuranosyl)nicotinamide + phosphate (EC 3.1.3.5)
   enzyme: exported 2',3'-cyclic-nucleotide 2'-phosphodiesterase, 2' (or 3') nucleotidase and 5' nucleotidase, encoded by yfkN (BSU07840)
4. 1-(β-D ribofuranosyl)nicotinamide + ATP => H+ + β-nicotinamide D-ribonucleotide + ADP (EC 2.7.1.22)
   no enzyme is linked to this step in the database
5. H+ + β-nicotinamide D-ribonucleotide + ATP => NAD+ + diphosphate (EC 2.7.7.1)
   enzyme: nicotinate-nucleotide adenylyltransferase, encoded by nadD (BSU25640)

Genes (2): yfkN, nadD

The pathway described above is: NAD salvage pathway II

Identifier: NAD-BIOSYNTHESIS-II
Synonyms: nicotinamide adenine dinucleotide salvage
Pathway class: NAD Biosynthesis
Sub-pathways: NAD salvage pathway III
Key reactions: RXN-5841; NADPYROPHOSPHAT-RXN
Evidence: computational
